Heparin biosynthesis in Cebus imitator

Class: Glycan metabolism. Proteins placed by automatic annotation (unreviewed entries).

Member: heparosan-N-sulfate-glucuronate 5-epimerase (EC 5.1.3.17). Genes: GLCE (A0A2K5PCT7)
  [heparosan-N-sulfate](n) = [heparan-N-sulfate](n) [RHEA:20197]
Member: [heparan sulfate]-glucosamine N-sulfotransferase (EC 2.8.2.8). Genes: NDST1 (A0A2K5SAB3)
  alpha-D-glucosaminyl-[heparan sulfate](n) + 3'-phosphoadenylyl sulfate = N-sulfo-alpha-D-glucosaminyl-[heparan sulfate](n) + adenosine 3',5'-bisphosphate + 2 H(+) [RHEA:21980]
Other members. Genes: NDST3 (A0A2K5QRJ0), ENSCCAG00000027051.1 (A0A2K5QRJ8), NDST4 (A0A2K5QRX5)
